GMP biosynthesis in Enterococcus asini ATCC 700915

Class: Purine metabolism. Proteins placed by automatic annotation (unreviewed entries).

Sub-pathway: GMP from XMP (L-Gln route)
Step 1 of 1: GMP synthase (glutamine-hydrolyzing) (EC 6.3.5.2). Genes: guaA (UAS_02173, R2RXI6)
  XMP + L-glutamine + ATP + H2O = GMP + L-glutamate + AMP + diphosphate + 2 H(+) [RHEA:11680]
